# Nutrient uptake > sulfur assimilation

Organism: Arabidopsis thaliana
Source: MapMan bin assignment (PLAZA 5.0)

Nutrient uptake > sulfur assimilation > sulfate assimilation (12):
- APS1 (ATP sulfurylase 1)
- APK3 (adenosine-5'-phosphosulfate (APS) kinase 3)
- APR3 (APS reductase 3)
- SIR (sulfite reductase)
- APS3 (Pseudouridine synthase/archaeosine transglycosylase-like family protein)
- AKN2 (APS-kinase 2)
- APR2 (5'adenylylphosphosulfate reductase 2)
- APK4 (adenosine-5'-phosphosulfate (APS) kinase 4)
- APS4 (Pseudouridine synthase/archaeosine transglycosylase-like family protein)
- APK (APS kinase)
- APR1 (APS reductase 1)
- APS2

Nutrient uptake > sulfur assimilation > sulfite detoxification (1):
- SOX (sulfite oxidase)

Identifier: 25.2
Parent bin: Nutrient uptake
Child terms with annotated genes: Nutrient uptake > sulfur assimilation > sulfate assimilation (12); Nutrient uptake > sulfur assimilation > sulfite detoxification (1)
